Organism: Robiginitalea biformata HTCC2501, genome GCF_000024125.1 (Bacteroidota); 11 of 18 orthologous groups of one pathway present.

- Pgi, Glucose-6-phosphate isomerase (COG0166; EC 5.3.1.9): RB2501_RS04455 (WP_015753557.1, 545 aa)
  alpha-D-glucose 6-phosphate = beta-D-fructose 6-phosphate
- PfkA, 6-phosphofructokinase, ATP- or PPi-dependent (COG0205; EC 2.7.1.11;EC 2.7.1.90): RB2501_RS09455 (WP_015754569.1, 440 aa), RB2501_RS09660 (WP_041327169.1, 328 aa)
  beta-D-fructose 6-phosphate + ATP = beta-D-fructose 1,6-bisphosphate + ADP + H(+); beta-D-fructose 6-phosphate + diphosphate = beta-D-fructose 1,6-bisphosphate + phosphate + H(+)
- RbsK, 6-phosphofructokinase, ribokinase family (COG0524; EC 2.7.1.11): RB2501_RS04120 (WP_015753489.1, 308 aa), RB2501_RS04260 (WP_041326980.1, 317 aa), RB2501_RS10030 (WP_015754687.1, 346 aa), RB2501_RS10470 (WP_015754782.1, 327 aa)
  beta-D-fructose 6-phosphate + ATP = beta-D-fructose 1,6-bisphosphate + ADP + H(+)
- Fba, Fructose bisphosphate aldolase, class II (COG0191; EC 4.1.2.13): RB2501_RS15085 (WP_015755736.1, 355 aa)
  beta-D-fructose 1,6-bisphosphate = D-glyceraldehyde 3-phosphate + dihydroxyacetone phosphate
- FbaB, Fructose bisphosphate aldolase, class IA (COG1830; EC 4.1.2.13): RB2501_RS01490 (WP_015752946.1, 352 aa)
  beta-D-fructose 1,6-bisphosphate = D-glyceraldehyde 3-phosphate + dihydroxyacetone phosphate
- TpiA, Triosephosphate isomerase (COG0149; EC 5.3.1.1): RB2501_RS07145 (WP_041327061.1, 250 aa)
  D-glyceraldehyde 3-phosphate = dihydroxyacetone phosphate
- GapA, Glyceraldehyde-3-phosphate dehydrogenase (COG0057; EC 1.2.1.12): RB2501_RS01485 (WP_238528126.1, 232 aa), RB2501_RS09665 (WP_041327170.1, 333 aa), RB2501_RS12410 (WP_015755189.1, 482 aa), RB2501_RS14815 (WP_015755680.1, 336 aa), RB2501_RS16360 (WP_238528089.1, 97 aa)
  D-glyceraldehyde 3-phosphate + phosphate + NAD(+) = (2R)-3-phospho-glyceroyl phosphate + NADH + H(+)
- Pgk, 3-phosphoglycerate kinase (COG0126; EC 2.7.2.3): RB2501_RS03395 (WP_015753343.1, 396 aa)
  (2R)-3-phosphoglycerate + ATP = (2R)-3-phospho-glyceroyl phosphate + ADP
- GpmI, Phosphoglycerate mutase, BPG-independent (COG0696; EC 5.4.2.12): RB2501_RS14960 (WP_015755709.1, 507 aa)
  (2R)-2-phosphoglycerate = (2R)-3-phosphoglycerate
- Eno, Enolase (COG0148; EC 4.2.1.11): RB2501_RS06570 (WP_015753980.1, 430 aa)
  (2R)-2-phosphoglycerate = phosphoenolpyruvate + H2O
- PykF, Pyruvate kinase (COG0469; EC 2.7.1.40): RB2501_RS04155 (WP_041326977.1, 480 aa)
  pyruvate + ATP = phosphoenolpyruvate + ADP + H(+)
Not found in this genome: Glk (COG0837), Hxk (COG5026), OxdD (COG2140), Pfk2 (COG4809), Fba1 (COG3588), GpmA (COG0588), ApgM (COG3635)

Pathway or system: Glycolysis.
